Protein glycosylation in Arabis nemorensis

Class: Protein modification. Proteins placed by automatic annotation (unreviewed entries).

Member: alpha-1,3-mannosyl-glycoprotein 2-beta-N-acetylglucosaminyltransferase (EC 2.4.1.101). Genes: ANE_LOCUS20652 (A0A565C976)
  N(4)-(alpha-D-Man-(1->3)-[alpha-D-Man-(1->3)-[alpha-D-Man-(1->6)]-alpha-D-Man-(1->6)]-beta-D-Man-(1->4)-beta-D-GlcNAc-(1->4)-beta-D-GlcNAc)-L-asparaginyl-[protein] (N-glucan mannose isomer 5A1,2) + UDP-N-acetyl-alpha-D-glucosamine = N(4)-{beta-D-GlcNAc-(1->2)-alpha-D-Man-(1->3)-[alpha-D-Man-(1->3)-[alpha-D-Man-(1->6)]-alpha-D-Man-(1->6)]-beta-D-Man-(1->4)-beta-D-GlcNAc-(1->4)-beta-D-GlcNAc}-L-asparaginyl-[protein] + UDP + H(+) [RHEA:11456]
Member: UDP-N-acetylglucosamine--dolichyl-phosphate N-acetylglucosaminephosphotransferase (EC 2.7.8.15). Genes: ANE_LOCUS13463 (A0A565BP93)
  a di-trans,poly-cis-dolichyl phosphate + UDP-N-acetyl-alpha-D-glucosamine = an N-acetyl-alpha-D-glucosaminyl-diphospho-di-trans,poly-cis-dolichol + UMP [RHEA:13289]
Member: dolichyl-phosphate beta-D-mannosyltransferase (EC 2.4.1.83). Genes: ANE_LOCUS2442 (A0A565ARE1)
  a di-trans,poly-cis-dolichyl phosphate + GDP-alpha-D-mannose = a di-trans,poly-cis-dolichyl beta-D-mannosyl phosphate + GDP [RHEA:21184]
Member: dolichyl-diphosphooligosaccharide--protein glycotransferase (EC 2.4.99.18). Genes: ANE_LOCUS22140 (A0A565CDL8), ANE_LOCUS27535 (A0A565CU50)
  a di-trans,poly-cis-dolichyl diphosphooligosaccharide + L-asparaginyl-[protein] = N(4)-(oligosaccharide-(1->4)-N-acetyl-beta-D-glucosaminyl-(1->4)-N-acetyl-beta-D-glucosaminyl)-L-asparaginyl-[protein] + a di-trans,poly-cis-dolichyl diphosphate + H(+) [RHEA:22980]
Member: GDP-Man:Man2GlcNAc2-PP-dolichol alpha-1,6-mannosyltransferase (EC 2.4.1.257); GDP-Man:Man1GlcNAc2-PP-dolichol alpha-1,3-mannosyltransferase (EC 2.4.1.132). Genes: ANE_LOCUS6230 (A0A565B4S8)
  an alpha-D-Man-(1->3)-beta-D-Man-(1->4)-beta-D-GlcNAc-(1->4)-alpha-D-GlcNAc-diphospho-di-trans,poly-cis-dolichol + GDP-alpha-D-mannose = an alpha-D-Man-(1->3)-[alpha-D-Man-(1->6)]-beta-D-Man-(1->4)-beta-D-GlcNAc-(1->4)-alpha-D-GlcNAc-diphospho-di-trans,poly-cis-dolichol + GDP + H(+) [RHEA:29519]
  a beta-D-Man-(1->4)-beta-D-GlcNAc-(1->4)-alpha-D-GlcNAc-diphospho-di-trans,poly-cis-dolichol + GDP-alpha-D-mannose = an alpha-D-Man-(1->3)-beta-D-Man-(1->4)-beta-D-GlcNAc-(1->4)-alpha-D-GlcNAc-diphospho-di-trans,poly-cis-dolichol + GDP + H(+) [RHEA:29515]
Member: GDP-Man:Man3GlcNAc2-PP-dolichol alpha-1,2-mannosyltransferase (EC 2.4.1.131). Genes: ANE_LOCUS13295 (A0A565BMJ3)
  an alpha-D-Man-(1->3)-[alpha-D-Man-(1->6)]-beta-D-Man-(1->4)-beta-D-GlcNAc-(1->4)-alpha-D-GlcNAc-diphospho-di-trans,poly-cis-dolichol + 2 GDP-alpha-D-mannose = an alpha-D-Man-(1->2)-alpha-D-Man-(1->2)-alpha-D-Man-(1->3)-[alpha-D-Man-(1->6)]-beta-D-Man-(1->4)-beta-D-GlcNAc-(1->4)-alpha-D-GlcNAc-diphospho-di-trans,poly-cis-dolichol + 2 GDP + 2 H(+) [RHEA:29523]
Member: ditrans,polycis-polyprenyl diphosphate synthase [(2E,6E)-farnesyl diphosphate specific] (EC 2.5.1.87). Genes: ANE_LOCUS1464 (A0A565APP5), ANE_LOCUS4189 (A0A565AY22)
  n isopentenyl diphosphate + (2E,6E)-farnesyl diphosphate = a di-trans,poly-cis-polyprenyl diphosphate + n diphosphate [RHEA:53008]
Other members. Genes: ANE_LOCUS495 (A0A565AKW8), ANE_LOCUS1460 (A0A565ANK4), ANE_LOCUS1219 (A0A565AQG5), ANE_LOCUS2786 (A0A565ASH1), ANE_LOCUS2812 (A0A565ASL3), ANE_LOCUS2029 (A0A565ASP3), ANE_LOCUS2565 (A0A565ASQ5), ANE_LOCUS3733 (A0A565AV49), ANE_LOCUS5346 (A0A565AZT6), ANE_LOCUS5432 (A0A565B047), ANE_LOCUS5933 (A0A565B1E9), ANE_LOCUS5694 (A0A565B2X5), ANE_LOCUS6115 (A0A565B2Z2), ANE_LOCUS5730 (A0A565B3D7), ANE_LOCUS7147 (A0A565B4Y1), ANE_LOCUS6865 (A0A565B524), ANE_LOCUS7692 (A0A565B6M6), ANE_LOCUS8116 (A0A565B8K9), ANE_LOCUS8648 (A0A565B9B9), ANE_LOCUS9731 (A0A565BEK0), ANE_LOCUS10790 (A0A565BG52), ANE_LOCUS11171 (A0A565BHT4), ANE_LOCUS12651 (A0A565BKP4), ANE_LOCUS13815 (A0A565BNZ3), ANE_LOCUS14250 (A0A565BR18), ANE_LOCUS16416 (A0A565BX52), ANE_LOCUS17860 (A0A565C177), ANE_LOCUS18205 (A0A565C290), ANE_LOCUS19431 (A0A565C5Z9), ANE_LOCUS19486 (A0A565C620), ANE_LOCUS19603 (A0A565C6A2), ANE_LOCUS21167 (A0A565CAQ6), ANE_LOCUS21525 (A0A565CC13), ANE_LOCUS21852 (A0A565CCK9), ANE_LOCUS22233 (A0A565CDV3), ANE_LOCUS22389 (A0A565CE85), ANE_LOCUS22295 (A0A565CEA9), ANE_LOCUS22678 (A0A565CF42), ANE_LOCUS22688 (A0A565CF53), ANE_LOCUS24548 (A0A565CKM1), ANE_LOCUS26254 (A0A565CQ46), ANE_LOCUS26954 (A0A565CS04), ANE_LOCUS26750 (A0A565CSB4), ANE_LOCUS26955 (A0A565CSF1), ANE_LOCUS27181 (A0A565CT10), ANE_LOCUS27180 (A0A565CTK2), ANE_LOCUS28219 (A0A565CVQ7), ANE_LOCUS28757 (A0A565CX53)
